A KEGG organism pathway
Organism: Acinetobacter colistiniresistens (Prokaryotes > Bacteria > other Gammaproteobacteria > Acinetobacter)
Genes are placed on KEGG's reference pathway by orthology. The organism may not use every step.

Reaction sequence 1:
1) 5-(2-Hydroxyethyl)-4-methylthiazole => 4-Methyl-5-(2-phosphooxyethyl)thiazole. ATP + 5-(2-Hydroxyethyl)-4-methylthiazole <=> ADP + 4-Methyl-5-(2-phosphooxyethyl)thiazole (R04448, EC 2.7.1.50). Catalysed by hydroxyethylthiazole kinase: thiM (NQU59_10545).
2) New starting compound: 4-Amino-5-hydroxymethyl-2-methylpyrimidine => 4-Amino-2-methyl-5-(phosphooxymethyl)pyrimidine. ATP + 4-Amino-5-hydroxymethyl-2-methylpyrimidine <=> ADP + 4-Amino-2-methyl-5-(phosphooxymethyl)pyrimidine (R03471, EC 2.7.1.49). Catalysed by hydroxymethylpyrimidine/phosphomethylpyrimidine kinase: NQU59_17740.
3) 4-Amino-2-methyl-5-(phosphooxymethyl)pyrimidine => 4-Amino-5-hydroxymethyl-2-methylpyrimidine diphosphate. ATP + 4-Amino-2-methyl-5-(phosphooxymethyl)pyrimidine <=> ADP + 4-Amino-5-hydroxymethyl-2-methylpyrimidine diphosphate (R04509, EC 2.7.4.7). Catalysed by hydroxymethylpyrimidine/phosphomethylpyrimidine kinase: NQU59_17740.
4) 4-Amino-5-hydroxymethyl-2-methylpyrimidine diphosphate + 4-Methyl-5-(2-phosphooxyethyl)thiazole => Thiamin monophosphate. 4-Amino-5-hydroxymethyl-2-methylpyrimidine diphosphate + 4-Methyl-5-(2-phosphooxyethyl)thiazole <=> Diphosphate + Thiamin monophosphate (R03223, EC 2.5.1.3). Catalysed by thiamine-phosphate pyrophosphorylase: thiE (NQU59_08495).

Reaction sequence 2 (genes listed for only part of it):
1) Sulfur-carrier protein => Adenylyl-[sulfur-carrier protein]. Reaction R07459. No gene is listed for this step.
2) Adenylyl-[sulfur-carrier protein] => Thiocarboxy-[sulfur-carrier protein]. Reaction R07461. No gene is listed for this step.
3) New starting compound: Glycine => Iminoglycine. Glycine + Oxygen <=> Iminoglycine + Hydrogen peroxide (R07463, EC 1.4.3.19). Catalysed by glycine oxidase: thiO (NQU59_17335).
4) 1-Deoxy-D-xylulose 5-phosphate + Iminoglycine + Thiocarboxy-[sulfur-carrier protein] => 2-[(2R,5Z)-2-Carboxy-4-methylthiazol-5(2H)-ylidene]ethyl phosphate. 1-Deoxy-D-xylulose 5-phosphate + Iminoglycine + Thiocarboxy-[sulfur-carrier protein] <=> 2-[(2R,5Z)-2-Carboxy-4-methylthiazol-5(2H)-ylidene]ethyl phosphate + Sulfur-carrier protein + 2 H2O (R10247, EC 2.8.1.10). Catalysed by thiazole synthase: NQU59_13950.
5) 2-[(2R,5Z)-2-Carboxy-4-methylthiazol-5(2H)-ylidene]ethyl phosphate => 2-(2-Carboxy-4-methylthiazol-5-yl)ethyl phosphate. Reaction R09977. No gene is listed for this step.
6) New starting compound: Aminoimidazole ribotide => 4-Amino-2-methyl-5-(phosphooxymethyl)pyrimidine. Aminoimidazole ribotide + S-Adenosyl-L-methionine <=> 4-Amino-2-methyl-5-(phosphooxymethyl)pyrimidine + 5'-Deoxyadenosine + L-Methionine + Formate + CO (R03472, EC 4.1.99.17). Catalysed by phosphomethylpyrimidine synthase: thiC (NQU59_02025).
7) 4-Amino-2-methyl-5-(phosphooxymethyl)pyrimidine => 4-Amino-5-hydroxymethyl-2-methylpyrimidine diphosphate. Reaction R04509 (NQU59_17740), as in step 3 of reaction sequence 1.
8) 4-Amino-5-hydroxymethyl-2-methylpyrimidine diphosphate + 2-(2-Carboxy-4-methylthiazol-5-yl)ethyl phosphate => Thiamin monophosphate. 4-Amino-5-hydroxymethyl-2-methylpyrimidine diphosphate + 2-(2-Carboxy-4-methylthiazol-5-yl)ethyl phosphate <=> Thiamin monophosphate + Diphosphate + CO2 (R10712, EC 2.5.1.3). Catalysed by thiamine-phosphate pyrophosphorylase: thiE.
9) Thiamin monophosphate => Thiamin diphosphate. ATP + Thiamin monophosphate <=> ADP + Thiamin diphosphate (R00617, EC 2.7.4.16). Catalysed by thiamine-monophosphate kinase: thiL (NQU59_03795).

Further reactions:
Thiamin monophosphate => Thiamine. Thiamin monophosphate + H2O <=> Thiamine + Orthophosphate (R02135, EC 3.1.3.1, 3.1.3.100). Catalysed by alkaline phosphatase: NQU59_05875, NQU59_05880, phoA (NQU59_13485); ribosome biogenesis GTPase / thiamine phosphate phosphatase: rsgA (NQU59_00680).
Thiamin diphosphate => Thiamin monophosphate. Thiamin diphosphate + H2O <=> Thiamin monophosphate + Orthophosphate (R00615, EC 3.6.1.-). Catalysed by ribosome biogenesis GTPase / thiamine phosphate phosphatase: rsgA.
Thiamin diphosphate => Thiamin triphosphate. Thiamin diphosphate + ADP <=> Thiamin triphosphate + AMP (R11319, EC 2.7.4.3). Catalysed by adenylate kinase: adk (NQU59_08685).
Thiamine => 4-Amino-5-hydroxymethyl-2-methylpyrimidine + 5-(2-Hydroxyethyl)-4-methylthiazole. Thiamine + H2O <=> 4-Amino-5-hydroxymethyl-2-methylpyrimidine + 5-(2-Hydroxyethyl)-4-methylthiazole + H+ (R02133, EC 3.5.99.2). Catalysed by thiaminase (transcriptional activator TenA): tenA (NQU59_04370).
4-Amino-5-aminomethyl-2-methylpyrimidine => 4-Amino-5-hydroxymethyl-2-methylpyrimidine. 4-Amino-5-aminomethyl-2-methylpyrimidine + H2O <=> 4-Amino-5-hydroxymethyl-2-methylpyrimidine + Ammonia (R09993, EC 3.5.99.2). Catalysed by thiaminase (transcriptional activator TenA): tenA.
D-Glyceraldehyde 3-phosphate + Pyruvate => 1-Deoxy-D-xylulose 5-phosphate. Pyruvate + D-Glyceraldehyde 3-phosphate <=> 1-Deoxy-D-xylulose 5-phosphate + CO2 (R05636, EC 2.2.1.7). Catalysed by 1-deoxy-D-xylulose-5-phosphate synthase: dxs (NQU59_05440).
[Enzyme]-cysteine + L-Cysteine => [Enzyme]-S-sulfanylcysteine. [Enzyme]-cysteine + L-Cysteine <=> [Enzyme]-S-sulfanylcysteine + L-Alanine (R07460, EC 2.8.1.7). Catalysed by cysteine desulfurase: NQU59_10680.

The pathway described above: Thiamine metabolism - Acinetobacter colistiniresistens
KEGG pathway acoi00730
Class: Metabolism > Metabolism of cofactors and vitamins

Modules complete in this genome:
Thiamine salvage pathway, HMP/HET => TMP (M00899)
